One subsystem of EMBL GEMs Streptosporangium subroseum CGMCC 4 2132, a genome-scale metabolic model of Streptosporangium subroseum CGMCC 4 2132: 145 reactions and 135 genes.
The model file names no subsystems; reactions are grouped by the subsystem or pathway that their identifiers have in BiGG, VMH, KEGG or MetaCyc, so a group may be only a fragment of its pathway.

- 1,2-Diacyl-sn-glycerol (dihexadecanoyl, n-C16:0) [periplasm] => 1,2-Diacyl-sn-glycerol (dihexadecanoyl, n-C16:0) [cytosol]. 1,2 diacylglycerol transport via flipping (periplasm to cytoplasm, n-C16:0), no gene assigned.
- 2-tetradec-7-enoyl-sn-glycerol 3-phosphate [periplasm] => 2-tetradec-7-enoyl-sn-glycerol 3-phosphate [cytosol]. 2-Acyl-sn-glycero-3-phosphatidate (n-C14:1) transporter via facilitated diffusion (periplasm), no gene assigned.
- 2-hexadec-9-enoyl-sn-glycerol 3-phosphate [periplasm] => 2-hexadec-9-enoyl-sn-glycerol 3-phosphate [cytosol]. 2-Acyl-sn-glycero-3-phosphatidate (n-C16:1) transporter via facilitated diffusion (periplasm), no gene assigned.
- 2-Acyl-sn-glycero-3-phosphoethanolamine (n-C12:0) [periplasm] => 2-Acyl-sn-glycero-3-phosphoethanolamine (n-C12:0) [cytosol]. 2-Acyl-sn-glycero-3-phosphoethanolamine (n-C12:0) transporter via facilitated diffusion (periplasm), no gene assigned.
- 2-Acyl-sn-glycero-3-phosphoethanolamine (n-C14:0) [periplasm] => 2-Acyl-sn-glycero-3-phosphoethanolamine (n-C14:0) [cytosol]. 2-Acyl-sn-glycero-3-phosphoethanolamine (n-C14:0) transporter via facilitated diffusion (periplasm), no gene assigned.
- 2-Acyl-sn-glycero-3-phosphoethanolamine (n-C14:1) [periplasm] => 2-Acyl-sn-glycero-3-phosphoethanolamine (n-C14:1) [cytosol]. 2-Acyl-sn-glycero-3-phosphoethanolamine (n-C14:1) transporter via facilitated diffusion (periplasm), no gene assigned.
- 2-Acyl-sn-glycero-3-phosphoethanolamine (n-C16:0) [periplasm] => 2-Acyl-sn-glycero-3-phosphoethanolamine (n-C16:0) [cytosol]. 2-Acyl-sn-glycero-3-phosphoethanolamine (n-C16:0) transporter via facilitated diffusion (periplasm), no gene assigned.
- 2-Acyl-sn-glycero-3-phosphoethanolamine (n-C16:1) [periplasm] => 2-Acyl-sn-glycero-3-phosphoethanolamine (n-C16:1) [cytosol]. 2-Acyl-sn-glycero-3-phosphoethanolamine (n-C16:1) transporter via facilitated diffusion (periplasm), no gene assigned.
- 2-Acyl-sn-glycero-3-phosphoethanolamine (n-C18:0) [periplasm] => 2-Acyl-sn-glycero-3-phosphoethanolamine (n-C18:0) [cytosol]. 2-Acyl-sn-glycero-3-phosphoethanolamine (n-C18:0) transporter via facilitated diffusion (periplasm), no gene assigned.
- 2-Acyl-sn-glycero-3-phosphoethanolamine (n-C18:1) [periplasm] => 2-Acyl-sn-glycero-3-phosphoethanolamine (n-C18:1) [cytosol]. 2-Acyl-sn-glycero-3-phosphoethanolamine (n-C18:1) transporter via facilitated diffusion (periplasm), no gene assigned.
- 2-Acyl-sn-glycero-3-phosphoglycerol (n-C12:0) [periplasm] => 2-Acyl-sn-glycero-3-phosphoglycerol (n-C12:0) [cytosol]. 2-Acyl-sn-glycero-3-phosphoglycerol (n-C12:0) transporter via facilitated diffusion (periplasm), no gene assigned.
- 2-Acyl-sn-glycero-3-phosphoglycerol (n-C14:0) [periplasm] => 2-Acyl-sn-glycero-3-phosphoglycerol (n-C14:0) [cytosol]. 2-Acyl-sn-glycero-3-phosphoglycerol (n-C14:0) transporter via facilitated diffusion (periplasm), no gene assigned.
- 2-Acyl-sn-glycero-3-phosphoglycerol (n-C14:1) [periplasm] => 2-Acyl-sn-glycero-3-phosphoglycerol (n-C14:1) [cytosol]. 2-Acyl-sn-glycero-3-phosphoglycerol (n-C14:1) transporter via facilitated diffusion (periplasm), no gene assigned.
- 2-Acyl-sn-glycero-3-phosphoglycerol (n-C16:0) [periplasm] => 2-Acyl-sn-glycero-3-phosphoglycerol (n-C16:0) [cytosol]. 2-Acyl-sn-glycero-3-phosphoglycerol (n-C16:0) transporter via facilitated diffusion (periplasm), no gene assigned.
- 2-Acyl-sn-glycero-3-phosphoglycerol (n-C16:1) [periplasm] => 2-Acyl-sn-glycero-3-phosphoglycerol (n-C16:1) [cytosol]. 2-Acyl-sn-glycero-3-phosphoglycerol (n-C16:1) transporter via facilitated diffusion (periplasm), no gene assigned.
- 2-Acyl-sn-glycero-3-phosphoglycerol (n-C18:0) [periplasm] => 2-Acyl-sn-glycero-3-phosphoglycerol (n-C18:0) [cytosol]. 2-Acyl-sn-glycero-3-phosphoglycerol (n-C18:0) transporter via facilitated diffusion (periplasm), no gene assigned.
- 2-Acyl-sn-glycero-3-phosphoglycerol (n-C18:1) [periplasm] => 2-Acyl-sn-glycero-3-phosphoglycerol (n-C18:1) [cytosol]. 2-Acyl-sn-glycero-3-phosphoglycerol (n-C18:1) transporter via facilitated diffusion (periplasm), no gene assigned.
- H+ [periplasm] + 2-Dehydro-D-gluconate [periplasm] => H+ [cytosol] + 2-Dehydro-D-gluconate [cytosol]. 2DHGLCNkt tpp, no gene assigned.
- H+ [periplasm] + 4-Hydroxybenzaldehyde [periplasm] => H+ [cytosol] + 4-Hydroxybenzaldehyde [cytosol]. 4-hydroxybenzoaldehyde transport in via proton symport  (periplasm), no gene assigned.
- H+ [periplasm] + 4-Hydroxyphenylacetate [periplasm] => H+ [cytosol] + 4-Hydroxyphenylacetate [cytosol]. 4 hydroxyphenylacetate transport in via proton symport periplasm, encoded by WP_089212393.1.
- H+ [periplasm] + 4-Hydroxy-L-threonine [periplasm] <=> 4-Hydroxy-L-threonine [cytosol] + H+ [cytosol]. 4-hydroxy-L-threonine transport, no gene assigned.
- Adenine [periplasm] + H+ [periplasm] <=> Adenine [cytosol] + H+ [cytosol]. Adenine transport via proton symport (reversible) (periplasm), encoded by WP_089205148.1.
- ATP [cytosol] + H2O [cytosol] + L-Alanine [periplasm] => ADP [cytosol] + L-Alanine [cytosol] + H+ [cytosol] + Phosphate [cytosol]. L-alanine transport via ABC system (periplasm), encoded by WP_089206075.1 and WP_089210291.1 and WP_089210292.1 and WP_089210293.1 and WP_089210325.1.
- ATP [cytosol] + H2O [cytosol] + D-Alanyl-D-alanine [periplasm] => ADP [cytosol] + D-Alanyl-D-alanine [cytosol] + H+ [cytosol] + Phosphate [cytosol]. D-alanyl-D-alanine (DalaDala) transport via ABC system (periplasm), encoded by (WP_089205505.1 and WP_089205506.1 and WP_089207357.1 and WP_089213431.1 and WP_089213446.1) or (WP_089207293.1 and WP_089207294.1 and WP_089207357.1 and WP_089207428.1 and WP_089212841.1) or (WP_089207294.1 and WP_089207357.1 and WP_089207428.1 and WP_089212841.1 and WP_089212880.1) or (WP_089207294.1 and WP_089207357.1 and WP_089207428.1 and WP_089212841.1 and WP_089213705.1) or (WP_089207294.1 and WP_089207357.1 and WP_089207670.1 and WP_089212841.1 and WP_089213705.1) or (WP_089207357.1 and WP_089207428.1 and WP_089212841.1 and WP_089213705.1 and WP_089213706.1).
- L-Alanine [periplasm] + H+ [periplasm] => L-Alanine [cytosol] + H+ [cytosol]. L-alanine transport in via proton symport (periplasm), encoded by WP_089208558.1.
- Allantoin [periplasm] + H+ [periplasm] <=> Allantoin [cytosol] + H+ [cytosol]. Allantoin transport in via proton symport (periplasm), encoded by WP_089207532.1.
- ATP [cytosol] + H2O [cytosol] + L-Arginine [periplasm] => ADP [cytosol] + L-Arginine [cytosol] + H+ [cytosol] + Phosphate [cytosol]. L-arginine transport via ABC system (periplasm) (EC 3.6.3.21), encoded by WP_089209115.1 and WP_089209141.1.
- Phosphoenolpyruvate [cytosol] + L-Ascorbate [periplasm] => L-ascorbate-6-phosphate [cytosol] + Pyruvate [cytosol]. L-ascorbate transport via PEP:Pyr PTS (periplasm), no gene assigned.
- Arsenite [cytosol] + Sodium [periplasm] => Sodium [cytosol] + Arsenite [periplasm]. Arsenite transporter via sodium antiport (periplasm), encoded by WP_089211933.1.
- Arsenite [cytosol] + ATP [cytosol] + H2O [cytosol] => ADP [cytosol] + H+ [cytosol] + Phosphate [cytosol] + Arsenite [periplasm]. Arsenite efflux via ATP hydrolysis (periplasm) (EC 3.6.3.16), encoded by WP_089206259.1 or WP_089206300.1.
- Beta-Alanine [periplasm] + H+ [periplasm] => Beta-Alanine [cytosol] + H+ [cytosol]. Beta-alanine transport in via proton symport (periplasm), encoded by WP_089208558.1.
- ATP [cytosol] + H2O [cytosol] + Butanesulfonate [periplasm] => ADP [cytosol] + Butanesulfonate [cytosol] + H+ [cytosol] + Phosphate [cytosol]. Butanesulfonate transport via ABC system (periplasm), encoded by (WP_089205642.1 and WP_089212121.1 and WP_089212559.1) or (WP_089205730.1 and WP_089212560.1 and WP_089212561.1) or (WP_089207396.1 and WP_089213264.1 and WP_089213282.1) or (WP_089207536.1 and WP_089209055.1 and WP_089209057.1) or (WP_089212120.1 and WP_089213264.1 and WP_089213282.1).
- H+ [periplasm] + Benzyl alcohol [periplasm] => H+ [cytosol] + Benzyl alcohol [cytosol]. Benzyl alcohol transport in via proton symport (periplasm), no gene assigned.
- Phosphoenolpyruvate [cytosol] + Cellobiose [extracellular space] => Pyruvate [cytosol] + 6pgg c [cytosol]. Cellobiose transport via PEPPyr PTS, no gene assigned.
- ATP [cytosol] + H2O [cytosol] + Cys-Gly [periplasm] => ADP [cytosol] + Cys-Gly [cytosol] + H+ [cytosol] + Phosphate [cytosol]. L-Cysteinylglycine (Cys-Gly) transport via ABC system (periplasm), encoded by WP_089205505.1 and WP_089205506.1 and WP_089207357.1 and WP_089213431.1 and WP_089213446.1.
- D-Carnitine [periplasm] + H+ [periplasm] <=> D-Carnitine [cytosol] + H+ [cytosol]. D-carnitine outward transport (H+ antiport), encoded by WP_089212453.1.
- L-Carnitine [periplasm] + H+ [periplasm] <=> L-Carnitine [cytosol] + H+ [cytosol]. L-carnitine outward transport (H+ antiport), encoded by WP_089212453.1.
- ATP [cytosol] + H2O [cytosol] + Cu2+ [periplasm] => ADP [cytosol] + Cu2+ [cytosol] + H+ [cytosol] + Phosphate [cytosol]. Copper transport via ABC system (periplasm) (EC 3.6.3.4), encoded by WP_089208299.1 and WP_089209398.1 and WP_089212283.1.
- Cytidine [periplasm] + H+ [periplasm] <=> Cytidine [cytosol] + H+ [cytosol]. Cytidine transport in via proton symport (periplasm), no gene assigned.
- D-Alanine [periplasm] + H+ [periplasm] => D-Alanine [cytosol] + H+ [cytosol]. D-alanine transport in via proton symport (periplasm), encoded by WP_089208558.1.
- H+ [periplasm] + D Arabinose [cytosol] => H+ [cytosol] + D Arabinose [periplasm]. D-arabinose transport via proton antiport (periplasm), encoded by WP_089207288.1 or WP_089207394.1.
- H+ [periplasm] + D-Lactate [periplasm] <=> H+ [cytosol] + D-Lactate [cytosol]. D-lactate transport via proton symport (periplasm), encoded by WP_089207343.1 or WP_089208702.1.
- H+ [periplasm] + Deoxyribose [periplasm] <=> H+ [cytosol] + Deoxyribose [cytosol]. Deoxy D ribose transport via proton symport periplasm, no gene assigned.
- H+ [periplasm] + D-Serine [periplasm] => H+ [cytosol] + D-Serine [cytosol]. D-serine transport in via proton symport (periplasm), encoded by WP_089208558.1.
- H+ [periplasm] + 1-deoxy-D-xylulose [periplasm] => 1-deoxy-D-xylulose [cytosol] + H+ [cytosol]. 1-deoxy-d-xyluose transport, no gene assigned.
- ATP [cytosol] + H2O [cytosol] + Ethanesulfonate [periplasm] => ADP [cytosol] + Ethanesulfonate [cytosol] + H+ [cytosol] + Phosphate [cytosol]. Ethanesulfonate transport via ABC system (periplasm), encoded by (WP_089205642.1 and WP_089212121.1 and WP_089212559.1) or (WP_089205643.1 and WP_089205730.1 and WP_089212560.1) or (WP_089205730.1 and WP_089212560.1 and WP_089212561.1) or (WP_089207536.1 and WP_089209055.1 and WP_089209057.1) or (WP_089212120.1 and WP_089213264.1 and WP_089213282.1).
- GTP [cytosol] + H2O [cytosol] + Fe2+ [periplasm] => Fe2+ [cytosol] + GDP [cytosol] + H+ [cytosol] + Phosphate [cytosol]. Iron (II) transport via ABC system (GTP) (periplasm), encoded by WP_089207641.1.
- GTP [cytosol] + H2O [cytosol] + Fe3+ [periplasm] => Fe3+ [cytosol] + GDP [cytosol] + H+ [cytosol] + Phosphate [cytosol]. Iron (III) transport via ABC system (GTP) (periplasm), encoded by WP_089207641.1.
- ATP [cytosol] + Enterochelin [cytosol] + H2O [cytosol] => ADP [cytosol] + H+ [cytosol] + Phosphate [cytosol] + Enterochelin [periplasm]. Enterochelin transport2 via ABC system periplasm, encoded by WP_089206103.1 or WP_089207265.1.
- Enterochelin [cytosol] + H+ [periplasm] => H+ [cytosol] + Enterochelin [periplasm]. Enterochelin transport (secretion), encoded by WP_089210740.1 or WP_089211677.1.
- ATP [cytosol] + H2O [cytosol] + Sn-Glycero-3-phosphoethanolamine [periplasm] => ADP [cytosol] + Sn-Glycero-3-phosphoethanolamine [cytosol] + H+ [cytosol] + Phosphate [cytosol]. Sn-glycerol-3-phosphoethanolamine transport via ABC system (periplasm), encoded by (WP_089207053.1 and WP_089207573.1 and WP_089209945.1 and WP_089211670.1) or (WP_089207573.1 and WP_089209945.1 and WP_089211670.1 and WP_089212310.1) or (WP_089209337.1 and WP_089209945.1 and WP_089210562.1 and WP_089212027.1).
- ATP [cytosol] + H2O [cytosol] + Glycerophosphoglycerol [periplasm] => ADP [cytosol] + Glycerophosphoglycerol [cytosol] + H+ [cytosol] + Phosphate [cytosol]. Sn-glycerol-3-phosphoglycerol transport via ABC system (periplasm), encoded by (WP_089207053.1 and WP_089207573.1 and WP_089209945.1 and WP_089211670.1) or (WP_089207573.1 and WP_089209945.1 and WP_089211670.1 and WP_089212310.1) or (WP_089209337.1 and WP_089209945.1 and WP_089210562.1 and WP_089212027.1).
- ATP [cytosol] + H2O [cytosol] + D-Galactose [periplasm] => ADP [cytosol] + D-Galactose [cytosol] + H+ [cytosol] + Phosphate [cytosol]. D-galactose transport via ABC system (periplasm) (EC 3.6.3.17), encoded by (WP_089208441.1 and WP_089209997.1 and WP_089209999.1 and WP_089210055.1) or (WP_089209997.1 and WP_089209998.1 and WP_089209999.1 and WP_089210055.1).
- D-Galactarate [periplasm] + H+ [periplasm] <=> D-Galactarate [cytosol] + H+ [cytosol]. D-galactarte transport via proton symport, reversible (periplasm), encoded by WP_089211319.1.
- D-Galactose [periplasm] + H+ [periplasm] => D-Galactose [cytosol] + H+ [cytosol]. D-galactose transport in via proton symport (periplasm), encoded by WP_089213310.1.
- ATP [cytosol] + H2O [cytosol] + D-Glucose [periplasm] => ADP [cytosol] + D-Glucose [cytosol] + H+ [cytosol] + Phosphate [cytosol]. D-glucose transport via ABC system (periplasm) (EC 3.6.3.17), encoded by WP_089205046.1 and WP_089205047.1 and WP_089208170.1 and WP_089208417.1.
- D-Gluconate [periplasm] + H+ [periplasm] <=> D-Gluconate [cytosol] + H+ [cytosol]. D-gluconate transport via proton symport, reversible (periplasm), encoded by WP_089206744.1 or WP_089211727.1.
- D-Glucose [periplasm] + H+ [periplasm] => D-Glucose [cytosol] + H+ [cytosol]. D-glucose transport in via proton symport (periplasm), encoded by WP_089206346.1 or WP_089213310.1.
- D-Glucuronate [periplasm] + H+ [periplasm] <=> D-Glucuronate [cytosol] + H+ [cytosol]. D-glucuronate transport via proton symport, reversible (periplasm), encoded by WP_089210091.1.
- ATP [cytosol] + H2O [cytosol] + L-Glutamine [periplasm] => ADP [cytosol] + L-Glutamine [cytosol] + H+ [cytosol] + Phosphate [cytosol]. L-glutamine transport via ABC system (periplasm) (EC 3.6.3.21), encoded by WP_089209115.1 and WP_089209141.1.
- ATP [cytosol] + H2O [cytosol] + Glycerol 3-phosphate [periplasm] => ADP [cytosol] + Glycerol 3-phosphate [cytosol] + H+ [cytosol] + Phosphate [cytosol]. Sn-Glycerol 3-phosphate transport via ABC system (periplasm) (EC 3.6.3.20), encoded by (WP_089207053.1 and WP_089207573.1 and WP_089209945.1 and WP_089211670.1) or (WP_089207573.1 and WP_089209945.1 and WP_089211670.1 and WP_089212310.1) or (WP_089209337.1 and WP_089209945.1 and WP_089210562.1 and WP_089212027.1).
- Glycolate [periplasm] + H+ [periplasm] <=> Glycolate [cytosol] + H+ [cytosol]. Glycolate transport via proton symport, reversible (periplasm), encoded by WP_089207343.1 or WP_089208702.1.
- Glycerol [cytosol] <=> Glycerol [periplasm]. Glycerol transport via channel (periplasm), encoded by WP_089212744.1 (can also be spontaneous).
- Glycine [periplasm] + H+ [periplasm] => Glycine [cytosol] + H+ [cytosol]. Glycine transport in via proton symport (periplasm), encoded by WP_089208558.1.
- Guanosine [periplasm] + H+ [periplasm] => Guanosine [cytosol] + H+ [cytosol]. Guanosine transport in via proton symport (periplasm), no gene assigned.
- Guanine [periplasm] + H+ [periplasm] => Guanine [cytosol] + H+ [cytosol]. Guanine transport in via proton symport (periplasm), encoded by WP_089205148.1.
- H2O [periplasm] <=> H2O [cytosol]. H2O transport via diffusion (periplasm), encoded by WP_089207254.1 (can also be spontaneous).
- 3-hydroxycinnamic acid [periplasm] + H+ [periplasm] <=> 3-hydroxycinnamic acid [cytosol] + H+ [cytosol]. 3-hydroxycinnamic acid transport via proton symport, reversible (periplasm), encoded by WP_089206748.1 or WP_089209682.1 or WP_089211518.1 or WP_089211528.1.
- H+ [periplasm] + Hexanoate (n-C6:0) [periplasm] <=> H+ [cytosol] + Hexanoate (n-C6:0) [cytosol]. Hexanoate transport via proton symport, reversible (periplasm), no gene assigned.
- ATP [cytosol] + H2O [cytosol] + L-Histidine [periplasm] => ADP [cytosol] + H+ [cytosol] + L-Histidine [cytosol] + Phosphate [cytosol]. L-histidine transport via ABC system (periplasm) (EC 3.6.3.21), encoded by WP_089209115.1 and WP_089209141.1.
- H+ [periplasm] + L-Histidine [periplasm] <=> H+ [cytosol] + L-Histidine [cytosol]. L-histidine reversible transport via proton symport (periplasm), encoded by WP_089208558.1.
- 3-(3-hydroxy-phenyl)propionate [periplasm] + H+ [periplasm] <=> 3-(3-hydroxy-phenyl)propionate [cytosol] + H+ [cytosol]. 3-(3-hydroxyphenyl)propionate transport via proton symport, reversible (periplasm), encoded by WP_089206748.1 or WP_089209682.1 or WP_089211518.1 or WP_089211528.1.
- H+ [periplasm] + Hypoxanthine [periplasm] => H+ [cytosol] + Hypoxanthine [cytosol]. Hypoxanthine transport in via proton symport (periplasm), encoded by WP_089205148.1.
- ATP [cytosol] + H2O [cytosol] + L-Isoleucine [periplasm] => ADP [cytosol] + H+ [cytosol] + L-Isoleucine [cytosol] + Phosphate [cytosol]. L-isoleucine transport via ABC system (periplasm), encoded by (WP_089205652.1 and WP_089205653.1 and WP_089205731.1 and WP_089206075.1 and WP_089206265.1) or (WP_089206075.1 and WP_089206076.1 and WP_089210291.1 and WP_089210292.1 and WP_089210293.1) or (WP_089206075.1 and WP_089210291.1 and WP_089210292.1 and WP_089210293.1 and WP_089210325.1).
- H+ [periplasm] + Inosine [periplasm] <=> H+ [cytosol] + Inosine [cytosol]. Inosine transport in via proton symport (periplasm), no gene assigned.
- ATP [cytosol] + H2O [cytosol] + Isethionic acid [periplasm] => ADP [cytosol] + H+ [cytosol] + Isethionic acid [cytosol] + Phosphate [cytosol]. Isethionate transport via ABC system (periplasm), encoded by (WP_089205642.1 and WP_089212121.1 and WP_089212559.1) or (WP_089205643.1 and WP_089205730.1 and WP_089212560.1) or (WP_089205730.1 and WP_089212560.1 and WP_089212561.1) or (WP_089207396.1 and WP_089213264.1 and WP_089213282.1) or (WP_089207536.1 and WP_089209055.1 and WP_089209057.1) or (WP_089212120.1 and WP_089213264.1 and WP_089213282.1).
- Lactose [cytosol] + H+ [periplasm] => H+ [cytosol] + Lactose [periplasm]. Lactose transport via proton aniport (periplasm), encoded by WP_089207288.1.
- ATP [cytosol] + H2O [cytosol] + L-Leucine [periplasm] => ADP [cytosol] + H+ [cytosol] + L-Leucine [cytosol] + Phosphate [cytosol]. L-leucine transport via ABC system (periplasm), encoded by (WP_089205652.1 and WP_089205653.1 and WP_089205731.1 and WP_089206075.1 and WP_089206265.1) or (WP_089206075.1 and WP_089206076.1 and WP_089210291.1 and WP_089210292.1 and WP_089210293.1) or (WP_089206075.1 and WP_089210291.1 and WP_089210292.1 and WP_089210293.1 and WP_089210325.1).
- H+ [periplasm] + L-Lactate [periplasm] <=> H+ [cytosol] + L-Lactate [cytosol]. L-lactate reversible transport via proton symport (periplasm), encoded by WP_089207343.1 or WP_089208702.1.
- ATP [cytosol] + H2O [cytosol] + Maltohexaose [periplasm] => ADP [cytosol] + H+ [cytosol] + Maltohexaose [cytosol] + Phosphate [cytosol]. Maltohexaose transport via ABC system (periplasm), encoded by (WP_089207259.1 and WP_089208170.1 and WP_089209981.1 and WP_089210057.1) or (WP_089207259.1 and WP_089209806.1 and WP_089209946.1 and WP_089209981.1) or (WP_089207259.1 and WP_089209806.1 and WP_089209981.1 and WP_089213773.1).
- H+ [periplasm] + S-Methyl-L-methionine [periplasm] => H+ [cytosol] + S-Methyl-L-methionine [cytosol]. S-methylmethionine permease (periplasm), encoded by WP_089208558.1.
- H+ [periplasm] + Mn2+ [periplasm] => H+ [cytosol] + Mn2+ [cytosol]. Manganese (Mn+2) transport in via proton symport (periplasm), encoded by WP_089213670.1.
- 2 H+ [periplasm] + Oxaloacetate [periplasm] => 2 H+ [cytosol] + Oxaloacetate [cytosol]. Oxaloacetate transport via proton symport 2 H  periplasm, encoded by WP_089210323.1.
- ATP [cytosol] + H2O [cytosol] + 1,2-didodecanoyl-sn-glycerol 3-phosphate [cytosol] => ADP [cytosol] + H+ [cytosol] + Phosphate [cytosol] + 1,2-didodecanoyl-sn-glycerol 3-phosphate [periplasm]. Phosphatidate transport via ABC system (n-C12:0, periplasm), encoded by WP_089207514.1 or WP_089209519.1.
- ATP [cytosol] + H2O [cytosol] + 1,2-ditetradecanoyl-sn-glycerol 3-phosphate [cytosol] => ADP [cytosol] + H+ [cytosol] + Phosphate [cytosol] + 1,2-ditetradecanoyl-sn-glycerol 3-phosphate [periplasm]. Phosphatidate transport via ABC system (n-C14:0, periplasm), encoded by WP_089207514.1 or WP_089209519.1.
- ATP [cytosol] + H2O [cytosol] + 1,2-ditetradec-7-enoyl-sn-glycerol 3-phosphate [cytosol] => ADP [cytosol] + H+ [cytosol] + Phosphate [cytosol] + 1,2-ditetradec-7-enoyl-sn-glycerol 3-phosphate [periplasm]. Phosphatidate transport via ABC system (n-C14:1, periplasm), encoded by WP_089207514.1 or WP_089209519.1.
- ATP [cytosol] + H2O [cytosol] + 1,2-dihexadecanoyl-sn-glycerol 3-phosphate [cytosol] => ADP [cytosol] + H+ [cytosol] + Phosphate [cytosol] + 1,2-dihexadecanoyl-sn-glycerol 3-phosphate [periplasm]. Phosphatidate transport via ABC system (n-C16:0, periplasm), encoded by WP_089207514.1 or WP_089209519.1.
- ATP [cytosol] + H2O [cytosol] + 1,2-dihexadec-9-enoyl-sn-glycerol 3-phosphate [cytosol] => ADP [cytosol] + H+ [cytosol] + Phosphate [cytosol] + 1,2-dihexadec-9-enoyl-sn-glycerol 3-phosphate [periplasm]. Phosphatidate transport via ABC system (n-C16:1, periplasm), encoded by WP_089207514.1 or WP_089209519.1.
- ATP [cytosol] + H2O [cytosol] + 1,2-dioctadecanoyl-sn-glycerol 3-phosphate [cytosol] => ADP [cytosol] + H+ [cytosol] + Phosphate [cytosol] + 1,2-dioctadecanoyl-sn-glycerol 3-phosphate [periplasm]. Phosphatidate transport via ABC system (n-C18:0, periplasm), encoded by WP_089207514.1 or WP_089209519.1.
- ATP [cytosol] + H2O [cytosol] + 1,2-dioctadec-11-enoyl-sn-glycerol 3-phosphate [cytosol] => ADP [cytosol] + H+ [cytosol] + Phosphate [cytosol] + 1,2-dioctadec-11-enoyl-sn-glycerol 3-phosphate [periplasm]. Phosphatidate transport via ABC system (n-C18:1, periplasm), encoded by WP_089207514.1 or WP_089209519.1.
- ATP [cytosol] + H2O [cytosol] + Phosphatidylethanolamine (didodecanoyl, n-C12:0) [cytosol] => ADP [cytosol] + H+ [cytosol] + Phosphate [cytosol] + Phosphatidylethanolamine (didodecanoyl, n-C12:0) [periplasm]. Phosphatidylethanolamine transport via ABC system (n-C12:0, periplasm), encoded by WP_089207514.1 or WP_089209249.1 or WP_089209519.1.
- ATP [cytosol] + H2O [cytosol] + Phosphatidylethanolamine (ditetradecanoyl, n-C14:0) [cytosol] => ADP [cytosol] + H+ [cytosol] + Phosphate [cytosol] + Phosphatidylethanolamine (ditetradecanoyl, n-C14:0) [periplasm]. Phosphatidylethanolamine transport via ABC system (n-C14:0, periplasm), encoded by WP_089207514.1 or WP_089209519.1.
- ATP [cytosol] + H2O [cytosol] + Phosphatidylethanolamine (ditetradec-7-enoyl, n-C14:1) [cytosol] => ADP [cytosol] + H+ [cytosol] + Phosphate [cytosol] + Phosphatidylethanolamine (ditetradec-7-enoyl, n-C14:1) [periplasm]. Phosphatidylethanolamine transport via ABC system (n-C14:1, periplasm), encoded by WP_089207514.1 or WP_089209519.1.
- ATP [cytosol] + H2O [cytosol] + Phosphatidylethanolamine (dihexadecanoyl, n-C16:0) [cytosol] => ADP [cytosol] + H+ [cytosol] + Phosphate [cytosol] + Phosphatidylethanolamine (dihexadecanoyl, n-C16:0) [periplasm]. Phosphatidylethanolamine transport via ABC system (n-C16:0, periplasm), encoded by WP_089207514.1 or WP_089209249.1 or WP_089209519.1.
- ATP [cytosol] + H2O [cytosol] + Phosphatidylethanolamine (dihexadec-9enoyl, n-C16:1) [cytosol] => ADP [cytosol] + H+ [cytosol] + Phosphate [cytosol] + Phosphatidylethanolamine (dihexadec-9enoyl, n-C16:1) [periplasm]. Phosphatidylethanolamine transport via ABC system (n-C16:1, periplasm), encoded by WP_089207514.1 or WP_089209249.1 or WP_089209519.1.
- ATP [cytosol] + H2O [cytosol] + Phosphatidylethanolamine (dioctadecanoyl, n-C18:0) [cytosol] => ADP [cytosol] + H+ [cytosol] + Phosphate [cytosol] + Phosphatidylethanolamine (dioctadecanoyl, n-C18:0) [periplasm]. Phosphatidylethanolamine transport via ABC system (n-C18:0, periplasm), encoded by WP_089207514.1 or WP_089209249.1 or WP_089209519.1.
- ATP [cytosol] + H2O [cytosol] + Phosphatidylethanolamine (dioctadec-11-enoyl, n-C18:1) [cytosol] => ADP [cytosol] + H+ [cytosol] + Phosphate [cytosol] + Phosphatidylethanolamine (dioctadec-11-enoyl, n-C18:1) [periplasm]. Phosphatidylethanolamine transport via ABC system (n-C18:1, periplasm), encoded by WP_089207514.1 or WP_089209249.1 or WP_089209519.1.
- ATP [cytosol] + H2O [cytosol] + Phosphatidylglycerol (didodecanoyl, n-C12:0) [cytosol] => ADP [cytosol] + H+ [cytosol] + Phosphate [cytosol] + Phosphatidylglycerol (didodecanoyl, n-C12:0) [periplasm]. Phosphatidylglycerol transport via ABC system (n-C12:0, periplasm), encoded by WP_089207514.1 or WP_089209519.1.
- ATP [cytosol] + H2O [cytosol] + Phosphatidylglycerol (ditetradecanoyl, n-C14:0) [cytosol] => ADP [cytosol] + H+ [cytosol] + Phosphate [cytosol] + Phosphatidylglycerol (ditetradecanoyl, n-C14:0) [periplasm]. Phosphatidylglycerol transport via ABC system (n-C14:0, periplasm), encoded by WP_089207514.1 or WP_089209519.1.
- ATP [cytosol] + H2O [cytosol] + Phosphatidylglycerol (ditetradec-7-enoyl, n-C14:1) [cytosol] => ADP [cytosol] + H+ [cytosol] + Phosphate [cytosol] + Phosphatidylglycerol (ditetradec-7-enoyl, n-C14:1) [periplasm]. Phosphatidylglycerol transport via ABC system (n-C14:1, periplasm), encoded by WP_089207514.1 or WP_089209519.1.
- ATP [cytosol] + H2O [cytosol] + Phosphatidylglycerol (dihexadecanoyl, n-C16:0) [cytosol] => ADP [cytosol] + H+ [cytosol] + Phosphate [cytosol] + Phosphatidylglycerol (dihexadecanoyl, n-C16:0) [periplasm]. Phosphatidylglycerol transport via ABC system (n-C16:0, periplasm), encoded by WP_089207514.1 or WP_089209519.1.
- ATP [cytosol] + H2O [cytosol] + Phosphatidylglycerol (dihexadec-9-enoyl, n-C16:1) [cytosol] => ADP [cytosol] + H+ [cytosol] + Phosphate [cytosol] + Phosphatidylglycerol (dihexadec-9-enoyl, n-C16:1) [periplasm]. Phosphatidylglycerol transport via ABC system (n-C16:1, periplasm), encoded by WP_089207514.1 or WP_089209519.1.
- ATP [cytosol] + H2O [cytosol] + Phosphatidylglycerol (dioctadecanoyl, n-C18:0) [cytosol] => ADP [cytosol] + H+ [cytosol] + Phosphate [cytosol] + Phosphatidylglycerol (dioctadecanoyl, n-C18:0) [periplasm]. Phosphatidylglycerol transport via ABC system (n-C18:0, periplasm), encoded by WP_089207514.1 or WP_089209519.1.
- ATP [cytosol] + H2O [cytosol] + Phosphatidylglycerol (dioctadec-11-enoyl, n-C18:1) [cytosol] => ADP [cytosol] + H+ [cytosol] + Phosphate [cytosol] + Phosphatidylglycerol (dioctadec-11-enoyl, n-C18:1) [periplasm]. Phosphatidylglycerol transport via ABC system (n-C18:1, periplasm), encoded by WP_089207514.1 or WP_089209519.1.
- ATP [cytosol] + H2O [cytosol] + Phosphatidylglycerophosphate (dihexadecanoyl, n-C16:0) [cytosol] => ADP [cytosol] + H+ [cytosol] + Phosphate [cytosol] + Phosphatidylglycerophosphate (dihexadecanoyl, n-C16:0) [periplasm]. Phosphatidylglycerophosphate transport via ABC system (n-C16:0, periplasm), encoded by WP_089207514.1 or WP_089209249.1 or WP_089209519.1.
- ATP [cytosol] + H2O [cytosol] + Protoheme [cytosol] => ADP [cytosol] + H+ [cytosol] + Phosphate [cytosol] + Protoheme [periplasm]. Protoheme transport via ABC system (periplasm) (EC 3.6.3.41), no gene assigned.
- H+ [periplasm] + L-Phenylalanine [periplasm] <=> H+ [cytosol] + L-Phenylalanine [cytosol]. L-phenylalanine reversible transport via proton symport (periplasm), encoded by WP_089208558.1.
- H2O [cytosol] + Diphosphate [cytosol] => 2 Phosphate [cytosol] + H+ [periplasm]. Inorganic diphosphatase (one proton translocation) (periplasm) (EC 3.6.1.1), encoded by WP_089208969.1.
- ATP [cytosol] + H2O [cytosol] + L-Prolinylglycine [periplasm] => ADP [cytosol] + H+ [cytosol] + Phosphate [cytosol] + L-Prolinylglycine [cytosol]. L-Prolinylglycine (Pro-Gly) transport via ABC system (periplasm), encoded by WP_089205505.1 and WP_089205506.1 and WP_089207357.1 and WP_089213431.1 and WP_089213446.1.
- H+ [periplasm] + L-Proline [periplasm] <=> H+ [cytosol] + L-Proline [cytosol]. L-proline reversible transport via proton symport (periplasm), encoded by WP_089208558.1 or WP_089212453.1.
- ATP [cytosol] + H2O [cytosol] + Putrescine [periplasm] => ADP [cytosol] + H+ [cytosol] + Phosphate [cytosol] + Putrescine [cytosol]. Putrescine transport via ABC system (periplasm) (EC 3.6.3.31), encoded by WP_089213773.1 or (WP_089206095.1 and WP_089206096.1 and WP_089206097.1 and WP_089206098.1) or (WP_089208069.1 and WP_089208070.1 and WP_089208071.1 and WP_089208072.1) or (WP_089208070.1 and WP_089208071.1 and WP_089208072.1 and WP_089209766.1).
- H+ [periplasm] + Putrescine [periplasm] => H+ [cytosol] + Putrescine [cytosol]. Putrescine transport in via proton symport, encoded by WP_089207323.1.
- ATP [cytosol] + H2O [cytosol] + D-Ribose [periplasm] => ADP [cytosol] + H+ [cytosol] + Phosphate [cytosol] + D-Ribose [cytosol]. D-ribose transport via ABC system (periplasm) (EC 3.6.3.17), encoded by WP_089212604.1 or (WP_089209998.1 and WP_089209999.1 and WP_089210055.1) or (WP_089210098.1 and WP_089210104.1 and WP_089211212.1) or (WP_089208441.1 and WP_089209997.1 and WP_089209999.1 and WP_089210055.1) or (WP_089209997.1 and WP_089209998.1 and WP_089209999.1 and WP_089210055.1).
- ATP [cytosol] + H2O [cytosol] + Salmochelin-S4 [cytosol] => ADP [cytosol] + H+ [cytosol] + Phosphate [cytosol] + Salmochelin-S4 [periplasm]. Salmochelin S4 transport via ABC system periplasm, encoded by WP_089206103.1 or WP_089207265.1.
- H+ [periplasm] + Shikimate [periplasm] => H+ [cytosol] + Shikimate [cytosol]. Shikimate transport in via proton symport (periplasm), encoded by WP_089206976.1 or WP_089211025.1.
- ATP [cytosol] + H2O [cytosol] + Sulfoacetate [periplasm] => ADP [cytosol] + H+ [cytosol] + Phosphate [cytosol] + Sulfoacetate [cytosol]. Sulfoacetate transport via ABC system (periplasm), encoded by (WP_089205642.1 and WP_089212121.1 and WP_089212559.1) or (WP_089205730.1 and WP_089212560.1 and WP_089212561.1) or (WP_089207536.1 and WP_089209055.1 and WP_089209057.1).
- D-tartrate [periplasm] <=> D-tartrate [cytosol]. D Tartrate facilitated transport periplasm, no gene assigned.
- H+ [periplasm] + Thymidine [periplasm] <=> H+ [cytosol] + Thymidine [cytosol]. Thymidine transport in via proton symport (periplasm), no gene assigned.
- H+ [periplasm] + L-Tryptophan [periplasm] <=> H+ [cytosol] + L-Tryptophan [cytosol]. L-tryptophan reversible transport via proton symport (periplasm), encoded by WP_089208558.1.
- H+ [periplasm] + L-Tyrosine [periplasm] <=> H+ [cytosol] + L-Tyrosine [cytosol]. L-tyrosine reversible transport via proton symport (periplasm), encoded by WP_089208558.1.
- H+ [periplasm] + 4-Hydroxybenzoate [periplasm] <=> 4-Hydroxybenzoate [cytosol] + H+ [cytosol]. UHBZ1t LPAREN pp RPAREN, encoded by WP_089209682.1.
- H+ [periplasm] + Uracil [periplasm] => H+ [cytosol] + Uracil [cytosol]. Uracil transport in via proton symport (periplasm), encoded by WP_089206421.1.
- Urea [periplasm] <=> Urea [cytosol]. Urea transport via facilitate diffusion (periplasm), encoded by WP_089212744.1.
- H+ [periplasm] + Uridine [periplasm] <=> H+ [cytosol] + Uridine [cytosol]. Uridine transport in via proton symport (periplasm), no gene assigned.
- ATP [cytosol] + H2O [cytosol] + L-Valine [periplasm] => ADP [cytosol] + H+ [cytosol] + Phosphate [cytosol] + L-Valine [cytosol]. L-valine transport via ABC system (periplasm), encoded by (WP_089205652.1 and WP_089205653.1 and WP_089205731.1 and WP_089206075.1 and WP_089206265.1) or (WP_089206075.1 and WP_089206076.1 and WP_089210291.1 and WP_089210292.1 and WP_089210293.1) or (WP_089206075.1 and WP_089210291.1 and WP_089210292.1 and WP_089210293.1 and WP_089210325.1).
- H+ [periplasm] + L-Valine [periplasm] <=> H+ [cytosol] + L-Valine [cytosol]. L-valine reversible transport via proton symport (periplasm), no gene assigned.
- H+ [periplasm] + Vanillate [periplasm] <=> H+ [cytosol] + Vanillate [cytosol]. Vanillateproton symport transport, encoded by WP_089209682.1.
- ATP [cytosol] + H2O [cytosol] + D-Xylose [periplasm] => ADP [cytosol] + H+ [cytosol] + Phosphate [cytosol] + D-Xylose [cytosol]. D-xylose transport via ABC system (periplasm), encoded by WP_089205226.1 and WP_089205396.1 and WP_089208440.1.
- H+ [periplasm] + D-Xylose [periplasm] => H+ [cytosol] + D-Xylose [cytosol]. D-xylose transport in via proton symport (periplasm), encoded by WP_089209129.1.
- L-Arabinose [periplasm] + H+ [periplasm] <=> L-Arabinose [cytosol] + H+ [cytosol]. L-arabinose transport via proton symport (periplasm), no gene assigned.
- L-Arabinose [cytosol] + H+ [periplasm] => H+ [cytosol] + L-Arabinose [periplasm]. L-arabinose transport via proton antiport (periplasm), encoded by WP_089207288.1.
- H+ [periplasm] + Arsenate [periplasm] <=> Arsenate [cytosol] + H+ [cytosol]. Arsenate reversible transport via symport (periplasm), encoded by WP_089212651.1.
- Arsenate [cytosol] + Sodium [periplasm] => Sodium [cytosol] + Arsenate [periplasm]. Arsenate transporter via sodium antiport (periplasm), encoded by WP_089211933.1.
- ATP [cytosol] + H2O [cytosol] + L-Cysteine [periplasm] => ADP [cytosol] + L-Cysteine [cytosol] + H+ [cytosol] + Phosphate [cytosol]. L-cysteine uptake via ABC system (periplasm) (EC 3.6.3.21), encoded by WP_089206100.1 and WP_089206271.1 and WP_089206273.1.
- L-Cysteine [cytosol] => L-Cysteine [periplasm]. L-cysteine export via facilitated transport, encoded by WP_089208914.1.
- ATP [cytosol] + Reduced glutathione [cytosol] + H2O [cytosol] => ADP [cytosol] + H+ [cytosol] + Phosphate [cytosol] + Reduced glutathione [periplasm]. Glutathione export via ABC system (cytoplasm to periplasm), encoded by WP_089206104.1.
- ATP [cytosol] + H2O [cytosol] + Reduced glutathione [periplasm] => ADP [cytosol] + Reduced glutathione [cytosol] + H+ [cytosol] + Phosphate [cytosol]. Reduced glutathione via ABC system (periplasm), encoded by (WP_089205103.1 and WP_089205507.1 and WP_089206779.1 and WP_089206882.1) or (WP_089205103.1 and WP_089205507.1 and WP_089206779.1 and WP_089208322.1) or (WP_089205103.1 and WP_089205507.1 and WP_089206779.1 and WP_089212841.1).
- ATP [cytosol] + H2O [cytosol] + L-Lysine [periplasm] => ADP [cytosol] + H+ [cytosol] + L-Lysine [cytosol] + Phosphate [cytosol]. L-lysine transport via ABC system (periplasm) (EC 3.6.3.21), encoded by WP_089209115.1 and WP_089209141.1.
- L-Lysine [cytosol] + H+ [periplasm] => H+ [cytosol] + L-Lysine [periplasm]. L-lysine transport out via proton antiport (cytoplasm to periplasm), encoded by WP_089210808.1.
- H+ [periplasm] + Melibiose [periplasm] => H+ [cytosol] + Melibiose [cytosol]. Melibiose transport in via symport (periplasm), no gene assigned.
- Melibiose [cytosol] + H+ [periplasm] => H+ [cytosol] + Melibiose [periplasm]. Melibiose transport in via antiport (periplasm), encoded by WP_089207288.1.
- ATP [cytosol] + H2O [cytosol] + Spermidine [periplasm] => ADP [cytosol] + H+ [cytosol] + Phosphate [cytosol] + Spermidine [cytosol]. Spermidine transport via ABC system (periplasm) (EC 3.6.3.31), encoded by (WP_089206095.1 and WP_089206096.1 and WP_089206097.1 and WP_089206098.1) or (WP_089208069.1 and WP_089208070.1 and WP_089208071.1 and WP_089208072.1) or (WP_089208070.1 and WP_089208071.1 and WP_089208072.1 and WP_089209766.1).
- Spermidine [cytosol] + H+ [periplasm] => H+ [cytosol] + Spermidine [periplasm]. Spermidine transport out via proton antiport (periplasm), encoded by WP_089206371.1 and WP_089211758.1.
- ATP [cytosol] + H2O [cytosol] + L-Threonine [periplasm] => ADP [cytosol] + H+ [cytosol] + Phosphate [cytosol] + L-Threonine [cytosol]. L-threonine transport via ABC system (periplasm), encoded by (WP_089206075.1 and WP_089206076.1 and WP_089210291.1 and WP_089210292.1 and WP_089210293.1) or (WP_089206075.1 and WP_089210291.1 and WP_089210292.1 and WP_089210293.1 and WP_089210325.1).
- L-Threonine [cytosol] + H+ [periplasm] => H+ [cytosol] + L-Threonine [periplasm]. L-threonine efflux transport via proton antiport (periplasm), encoded by WP_089210323.1.

Subsystem: Transport, Inner Membrane